730.57 (emmamglass/Bacterial_Pathogens_GENRE_Database): Nitrotoluene degradation
Organism: Pseudactinobacillus ducreyi
3 reactions and 2 genes.
The model file names no subsystems; reactions are grouped by the subsystem or pathway that their identifiers have in BiGG, VMH, KEGG or MetaCyc, so a group may be only a fragment of its pathway.
Gene identifiers with a prefix, such as fse:DI487_04105, appear to be sequence matches in KEGG and can belong to other species.

- Trinitrotoluene + 2 NADPH + 2 H+ <=> 4-Hydroxylamino-2,6-dinitrotoluene + H2O + 2 NADP in the cytosol. rxn07804 (EC 1.-.-.-), encoded by fse:DI487_04105 or dde:Dde_0086.
- 2 NADH + 2 H+ + Trinitrotoluene <=> H2O + 2 NAD + 4-Hydroxylamino-2,6-dinitrotoluene in the cytosol. rxn07807 (EC 1.-.-.-), encoded by fse:DI487_04105 or dde:Dde_0086.
- 2 NADH + 2 H+ + Trinitrotoluene <=> 2-Hydroxylamino-4,6-dinitrotoluene + H2O + 2 NAD in the cytosol. rxn07832 (EC 1.-.-.-), encoded by fse:DI487_04105 or dde:Dde_0086.